Organism: Sphagnum fallax
Source: SfallaxCyc enzyme list, placed on PMN pathways by enzyme name (computationally predicted pathway/genome database)

Reactions in order:
1. S-adenosyl-L-methionine + chloride => S-adenosyl-L-homocysteine + methyl chloride (EC 2.1.1.165)
   no enzyme is linked to this step in the database
2. S-adenosyl-L-methionine + iodide => S-adenosyl-L-homocysteine + methyl iodide (EC 2.1.1.165)
   enzyme: halide ion methyltransferase, encoded by Sphfalx16G034200
3. S-adenosyl-L-methionine + bromide => S-adenosyl-L-homocysteine + methyl bromide (EC 2.1.1.165)
   no enzyme is linked to this step in the database
   follows step 1

Genes (1): Sphfalx16G034200

The pathway described above is: methylhalides biosynthesis (plants)

Identifier: PWY-6730
Synonyms: biogenesis of methylhalides (plants)
Pathway class: Other Biosynthesis
Evidence in the reference record: computational

Summary (from the reference record of this pathway):
In recent years the destruction of the ozone layer due to the action of halogen radicals and its negative effects on earth has occupied scientific and popular imagination. Methyl halides from biogenic emissions are the main transporters of halogen radicals from the atmosphere to stratosphere. Of the halides, methyl chloride is the most abundant and is released from specific fungi and plants and by the burning of biomass. methyl bromide, which was extensively used as a soil fumigant and is known to strongly deplete stratospheric ozone, has been prohibited in recent times, but is produced by some marine organisms. methyl iodide has lesser half life that methyl chloride and methyl bromide but is known to affect the formation of marine aerosol formation and cloud condensation nuclei [PMID 10508052]. The anthropogenic, marine and terrestrial biogenic sources of halides are known [PMID 11791711, 10508052], but the mechanisms of biosynthesis are poorly understood. The enzymes involved are halide ion methyltransferase (HMT) and halide/thiol methyltransferase (HTMT). Several flowering plant families are involved in the formation of methyl halides [PMID 2371563, 7721844].
